AGORA2 Eggerthella lenta A2: Miscellaneous
Organism: Eggerthella lenta A2
8 reactions and 10 genes.

- 2,3-bisphosphonato-D-glycerate(5-) + ATP + H+ <-> ADP + Cyclic 2,3-bisphospho-D-glycerate + phosphate in the cytosol. cyclic 2,3-diphosphoglycerate synthase, encoded by Eggerthella_lenta_A2.CDS.2314 or Eggerthella_lenta_A2.CDS.2314_CDS.
- L-arginine + Glyceraldehyde 3-phosphate <-> H+ + L-N2-(2-Carboxyethyl)arginine + phosphate in the cytosol. D-Glyceraldehyde 3-phosphate phosphatase, encoded by Eggerthella_lenta_A2.CDS.1024_CDS or Eggerthella_lenta_A2.CDS.1024.
- CO2 + H2O <-> H+ + Bicarbonate in the cytosol. Carboxylic Acid Dissociation (EC 4.2.1.1), encoded by Eggerthella_lenta_A2.CDS.508 or Eggerthella_lenta_A2.CDS.508_CDS.
- 2-Hydroxymethylnaphthalene + NAD+ <-> 2-Naphthaldehyde + H+ + NADH in the cytosol. alcohol:NAD+ oxidoreductase, encoded by Eggerthella_lenta_A2.CDS.2659 or Eggerthella_lenta_A2.CDS.2659_CDS.
- 1-Hydroxymethylnaphthalene + NAD+ <-> 1-Naphthaldehyde + H+ + NADH in the cytosol. alcohol:NAD+ oxidoreductase, encoded by Eggerthella_lenta_A2.CDS.2659 or Eggerthella_lenta_A2.CDS.2659_CDS.
- Primary alcohol + NAD+ <-> Aldehyde + H+ + NADH in the cytosol. primary_alcohol:NAD+ oxidoreductase, encoded by Eggerthella_lenta_A2.CDS.2659_CDS or Eggerthella_lenta_A2.CDS.2659.
- Hydrogen peroxide + methanol -> formaldehyde + 2 H2O in the cytosol. Peroxidase (Multiple Substrates) (EC 1.11.1.21, 1.11.1.6, 1.11.1.7), encoded by Eggerthella_lenta_A2.CDS.202_CDS or Eggerthella_lenta_A2.CDS.202.
- Secondary alcohol + NAD+ <-> H+ + Ketone + NADH in the cytosol. Secondary_alcohol:NAD+ oxidoreductase, encoded by Eggerthella_lenta_A2.CDS.2659 or Eggerthella_lenta_A2.CDS.2659_CDS.